Phenylacetate degradation in Pseudodesulfovibrio senegalensis

Class: Aromatic compound metabolism. Proteins placed by automatic annotation (unreviewed entries).

Member: phenylacetate--CoA ligase (EC 6.2.1.30). Genes: F8A88_12245 (A0A6N6N2G2), F8A88_02970 (A0A6N6N5B3), F8A88_04080 (A0A6N6N6T1)
  2-phenylacetate + ATP + CoA = phenylacetyl-CoA + AMP + diphosphate [RHEA:20956]
